A KEGG organism pathway
Organism: Xanthomonas tesorieronis (Prokaryotes > Bacteria > other Gammaproteobacteria > Xanthomonas)
Derived from the reference map by orthology, which does not show that the pathway is active here.
Only part of this genome's gene assignments is listed here.

## Genes
mraY (AB3X08_18080): phospho-N-acetylmuramoyl-pentapeptide-transferase [K01000; EC 2.7.8.13]
alr (AB3X08_19080): alanine racemase [K01775; EC 5.1.1.1]
murF (AB3X08_18085): UDP-N-acetylmuramoyl-tripeptide--D-alanyl-D-alanine ligase [K01929; EC 6.3.2.10]
murG (AB3X08_18070): UDP-N-acetylglucosamine--N-acetylmuramyl-(pentapeptide) pyrophosphoryl-undecaprenol N-acetylglucosamine transferase [K02563; EC 2.4.1.227]

Name of this pathway: Vancomycin resistance - Xanthomonas tesorieronis
KEGG pathway xts01502
Class: Human Diseases > Drug resistance: antimicrobial

Vancomycin (VCM) is a glycopeptide antibiotic agent that inhibits the synthesis of peptidolgycan in the production of bacterial cell walls. It is active in most Gram-positive bacteria and acts by binding to the D-Ala-D-Ala C-terminus of pentapeptide, thus blocking the addition of subunits to the peptidoglycan backbone. The resistance to VCM was first described among enterococci in the late 1980s in Europe. Subsequently, vancomycin-resistant enteococci (VRE) have been observed in many countries. The genes encoding resistance are carried on plasmids that can tranfer themselves from cell to cell and on tranponsons that can jump from plamids to the chromosome. Up to now, at least six resistance operon types are characterized, namely VanA, VanB, VanC, VanD, VanE and VanG. The VanA and VanB operons are detected on plasmids or in the chromosome, whereas the rest are found in the chromosome. In addition, Streptomyces, which is non-pathogenic, non-glycopeptide-producing actinomycete, also shows high-level resistance to VCM. In Streptomyces, novel genes (vanK and vanJ) are characterized with no counterparts found in the resistance clusters of pathogenic bacteria. The expression of vancomycin resistance pathway is induced by the VanS-VanR two component system, and D-Ala-D-Lac or D-Ala-D-Ser dipsipeptides are formed in place of D-Ala-D-Ala dipeptide. Thus, VCM cannot bind to pentadepsipeptide[D-Lac] or pentadepsipeptide[D-Ser]. The D-Ala-D-Lac variation shows high levels of resistance to VCM, especially in VanA type, wheras the D-Ala-D-Ser variation shows low levels of resistance. The modified pepidoglycan can interact with cross-linking enzymes (PBPs), thus cell wall is successfully formed.
